Organism: Setaria italica
Source: MapMan bin assignment (PLAZA 5.0)

Genes assigned to this bin (1):
- Seita.7G103600

MapMan bin: RNA processing > organelle machinery > RNA modification > C-to-U RNA editing > PPR-type RNA editing factor activities > RNA editing factor (SLO2)
Identifier: 16.11.3.3.4.2
Parent bin: RNA processing > organelle machinery > RNA modification > C-to-U RNA editing > PPR-type RNA editing factor activities
